XMP biosynthesis via de novo pathway in Deinococcus arboris

Class: Purine metabolism. Proteins placed by automatic annotation (unreviewed entries).

Sub-pathway: XMP from IMP
Step 1 of 1: IMP dehydrogenase (EC 1.1.1.205). Genes: guaB (GO986_07965, A0A7C9LKI4)
  IMP + NAD(+) + H2O = XMP + NADH + H(+) [RHEA:11708]
